Organism: Edaphosphingomonas haloaromaticamans. Proteins placed by automatic annotation (unreviewed entries).

Other members. Genes: lspA (BHE75_04287, A0A1S1HLE4)

Pathway: lipoprotein biosynthesis (signal peptide cleavage) (protein modification) in Edaphosphingomonas haloaromaticamans.
